Organism: Streptomyces bungoensis. Proteins placed by automatic annotation (unreviewed entries).

Sub-pathway: isopentenyl diphosphate from 1-deoxy-D-xylulose 5-phosphate
Step 1 of 6: 1-deoxy-D-xylulose-5-phosphate reductoisomerase (EC 1.1.1.267). Genes: dxr (AQJ66_34795, A0A101SM79)
  2-C-methyl-D-erythritol 4-phosphate + NADP(+) = 1-deoxy-D-xylulose 5-phosphate + NADPH + H(+) [RHEA:13717]
Step 2 of 6: 2-C-methyl-D-erythritol 4-phosphate cytidylyltransferase (EC 2.7.7.60). Genes: ispD (AQJ66_18485, A0A101T114), ispD (AQJ66_07955, A0A101T8K9)
  2-C-methyl-D-erythritol 4-phosphate + CTP + H(+) = 4-CDP-2-C-methyl-D-erythritol + diphosphate [RHEA:13429]
Step 3 of 6: 4-(cytidine 5'-diphospho)-2-C-methyl-D-erythritol kinase (EC 2.7.1.148). Genes: ispE (AQJ66_09580, A0A101T8L1)
  4-CDP-2-C-methyl-D-erythritol + ATP = 4-CDP-2-C-methyl-D-erythritol 2-phosphate + ADP + H(+) [RHEA:18437]
Step 4 of 6: 2-C-methyl-D-erythritol 2,4-cyclodiphosphate synthase (EC 4.6.1.12). Genes: ispF (AQJ66_07960, A0A101T889)
  4-CDP-2-C-methyl-D-erythritol 2-phosphate = 2-C-methyl-D-erythritol 2,4-cyclic diphosphate + CMP [RHEA:23864]
Step 6 of 6: 4-hydroxy-3-methylbut-2-enyl diphosphate reductase (EC 1.17.7.4). Genes: ispH (AQJ66_21320, A0A101SYV4)
  dimethylallyl diphosphate + 2 oxidized [2Fe-2S]-[ferredoxin] + H2O = (2E)-4-hydroxy-3-methylbut-2-enyl diphosphate + 2 reduced [2Fe-2S]-[ferredoxin] + 2 H(+) [RHEA:24825]
  isopentenyl diphosphate + 2 oxidized [2Fe-2S]-[ferredoxin] + H2O = (2E)-4-hydroxy-3-methylbut-2-enyl diphosphate + 2 reduced [2Fe-2S]-[ferredoxin] + 2 H(+) [RHEA:24488]

Pathway: isopentenyl diphosphate biosynthesis via DXP pathway (isoprenoid biosynthesis) in Streptomyces bungoensis.
